2'-deoxymugineic acid phytosiderophore biosynthesis

Organism: Camptotheca acuminata
Source: CacuminataCyc enzyme list, placed on PMN pathways by enzyme name (computationally predicted pathway/genome database)

Identifier: PWY-5912
Synonyms: DMA biosynthesis; Fe acquisition; iron acquisition; strategy II Fe-acquisition
Pathway class: Siderophore and Metallophore Biosynthesis
Linked pathways: 2'-deoxymugineate -> iron reduction and absorption -> Fe(III)-phytosiderophore transport -> hydroxylated mugineic acid phytosiderophore biosynthesis
Expected taxonomic range: Poaceae
Expected taxonomic range: Poaceae
References: PMID 16926158, 18034312, 15781441, 17951455, 11346963

Summary (from the reference record of this pathway):
Higher plants display different mechanisms of iron absorption the dicots and non-grass monocots extrude both protons and reducing substances from the roots and increase ferric reductases activity in the root plasma membrane in response to Fe deficiency referred to as Strategy I or iron reduction and absorption. The graminaceous monocots or Strategy II plants solubilize Fe by secreting phytosiderophores or mugineate's as seen in Fe(III)-phytosiderophore transport. The uptake is said to be facilitated by a putative transporter for the phytosiderophore-ferric Fe(III)-PS complex without a reduction process. The secreted mugineate's solubilize Fe3+ in the rhizosphere and is reabsorbed as Fe(III)-MA complex into the root plasma membrane [PMID 15781441]. Among the grasses rice is the least efficient in Fe uptake and is prone to Fe deficiency. A mutant isolated with a defective nicotianamine transferase 1 NAAT enzyme exhibited higher Fe accumulation, it is shown that the interruption of MA biosynthesis increases the plant's potential to trigger latent Fe-accumulation systems in rice [PMID 17951455]. NAS and NAATactivities have to increase for a corresponding increase in the secretion of MA's in Fe-deficient plants. Metabolic engineering of these enzymes in Fe-deficient crops is a desired goal in agricultural biotechnology. Hordeum vulgare is resistant to Fe deficiency and most of the genes and corresponding enzymes of mugineate biosynthetic pathway have been isolated and characterized [PMID 11346963]. All these enzymes are expressed in roots of Fe-deficient plants.

Reaction steps:
1. ATP + L-methionine + H2O => S-adenosyl-L-methionine + phosphate + diphosphate (EC 2.5.1.6; S-ADENMETSYN-RXN)
   enzyme: methionine adenosyltransferase, encoded by CACGENE08783, CACGENE16236, CACGENE00700, CACGENE02604, CACGENE22250, CACGENE03019, CACGENE23955, CACGENE05358
2. S-adenosyl-L-methionine => 3 H+ + L-nicotianamine + 3 S-methyl-5'-thioadenosine (EC 2.5.1.43; 2.5.1.43-RXN)
   enzyme: nicotianamine synthase, encoded by CACGENE08751, CACGENE12267, CACGENE16985
3. L-nicotianamine + 2-oxoglutarate <=> L-glutamate + 3''-deamino-3''-oxonicotianamine (EC 2.6.1.80; 2.6.1.80-RXN)
   enzyme: nicotianamine transferase, encoded by CACGENE16484
4. 3''-deamino-3''-oxonicotianamine + NAD(P)H + H+ => 2'-deoxymugineate + NAD(P)+ (EC 1.1.1.285; 1.1.1.285-RXN)
   no enzyme is linked to this step in the database

Genes (12): CACGENE08783, CACGENE16236, CACGENE00700, CACGENE02604, CACGENE22250, CACGENE03019, CACGENE23955, CACGENE05358, CACGENE08751, CACGENE12267, CACGENE16985, CACGENE16484
